A KEGG organism pathway
Organism: Methanothermococcus jasoni (Prokaryotes > Archaea > Methanobacteriota > Methanothermococcus)
Derived from the reference map by orthology, which does not show that the pathway is active here.
Only part of this genome's gene assignments is listed here.

Reactions
  2-Oxoadipate => Glutaryl-CoA. 2-Oxoadipate + CoA + NAD+ <=> Glutaryl-CoA + CO2 + NADH + H+ (R01933, EC 1.2.1.-). Catalysed by dihydrolipoyl dehydrogenase: Mjas_04930.

Name of this pathway: Tryptophan metabolism - Methanothermococcus jasoni
KEGG pathway meax00380
Class: Metabolism > Amino acid metabolism
